A KEGG organism pathway
Organism: Corynebacterium terpenotabidum (Prokaryotes > Bacteria > Actinomycetota > Corynebacterium)
Projected from a reference pathway through KEGG orthologs, so not all of it need apply to this organism.

Reactions
  (3S,6R)-6-Isopropenyl-3-methyl-2-oxo-oxepanone => (5R)-6-Hydroxy-5-isopropenyl-2-methylhexanoate. (3S,6R)-6-Isopropenyl-3-methyl-2-oxo-oxepanone + H2O <=> (5R)-6-Hydroxy-5-isopropenyl-2-methylhexanoate (R06391, EC 3.1.1.83). Catalysed by epsilon-lactone hydrolase: A606_01340.
  (4R,7R)-4-Isopropenyl-7-methyl-2-oxo-oxepanone => (3R)-6-Hydroxy-3-isopropenyl-heptanoate. (4R,7R)-4-Isopropenyl-7-methyl-2-oxo-oxepanone + H2O <=> (3R)-6-Hydroxy-3-isopropenyl-heptanoate (R06390, EC 3.1.1.83). Catalysed by epsilon-lactone hydrolase: A606_01340.
  (3S,6S)-6-Isopropenyl-3-methyl-2-oxo-oxepanone => (5S)-6-Hydroxy-5-isopropenyl-2-methylhexanoate. (3S,6S)-6-Isopropenyl-3-methyl-2-oxo-oxepanone + H2O <=> (5S)-6-Hydroxy-5-isopropenyl-2-methylhexanoate (R06393, EC 3.1.1.83). Catalysed by epsilon-lactone hydrolase: A606_01340.
  (4S,7R)-4-Isopropenyl-7-methyl-2-oxo-oxepanone => (3S)-6-Hydroxy-3-isopropenyl-heptanoate. (4S,7R)-4-Isopropenyl-7-methyl-2-oxo-oxepanone + H2O <=> (3S)-6-Hydroxy-3-isopropenyl-heptanoate (R06392, EC 3.1.1.83). Catalysed by epsilon-lactone hydrolase: A606_01340.

This pathway is Limonene and pinene degradation - Corynebacterium terpenotabidum.
KEGG pathway cter00903
Class: Metabolism > Metabolism of terpenoids and polyketides
